AGORA2 Eggerthella lenta 11C: Wood-Ljungdahl Pathway
Organism: Eggerthella lenta 11C
6 reactions.

1. CODH/Acetyl-CoA synthase (Wood-Ljundahl), EC 2.3.1.169
   Carbon dioxide + Coenzyme A + Reduced ferredoxin + Methylcorrinoid iron sulfur protein => Acetyl-CoA + Corrinoid Iron sulfur protein + Oxidized ferredoxin + Water + proton  (cytosol)

2. Methyltetrahydrofolate:corrinoid/iron-sulfur protein methyltransferase (MeTr), EC 2.1.1.258
   5-Methyltetrahydrofolate + Corrinoid Iron sulfur protein <=> Methylcorrinoid iron sulfur protein + 5,6,7,8-Tetrahydrofolate  (cytosol)

3. Formate Dehydrogenase(Ferredoxin dependent)
   Carbon dioxide + Reduced ferredoxin <=> Oxidized ferredoxin + Formate + proton  (cytosol)

4. Ferredoxin NADPH linked hydrogenase
   Reduced ferredoxin + proton + Nicotinamide adenine dinucleotide phosphate - reduced <=> Oxidized ferredoxin + 2 Hydrogen + Nicotinamide adenine dinucleotide phosphate  (cytosol)

5. Ferredoxin NADH linked hydrogenase
   Reduced ferredoxin + proton + Nicotinamide adenine dinucleotide - reduced <=> Oxidized ferredoxin + 2 Hydrogen + Nicotinamide adenine dinucleotide  (cytosol)

6. 5,10-methylenetetrahydrofolate reductase (Ferredoxin) Electron bifurcating, EC 1.5.7.1
   Oxidized ferredoxin + 3 proton + 5,10-Methylenetetrahydrofolate + 2 Nicotinamide adenine dinucleotide - reduced <=> 5-Methyltetrahydrofolate + Reduced ferredoxin + 2 Nicotinamide adenine dinucleotide  (cytosol)